Organism: Longibaculum muris. Proteins placed by automatic annotation (unreviewed entries).

Sub-pathway: D-fructose 6-phosphate from N-acetylneuraminate
Step 3 of 5: N-acylglucosamine-6-phosphate 2-epimerase (EC 5.1.3.9). Genes: nanE (EDD60_11429, A0A4R3Z228), nanE (EDD60_10723, A0A4R3Z8D6)
  an N-acyl-D-glucosamine 6-phosphate = an N-acyl-D-mannosamine 6-phosphate [RHEA:23932]
Step 5 of 5: glucosamine-6-phosphate deaminase (EC 3.5.99.6). Genes: nagB (EDD60_12352, A0A4R3YPV0)
  alpha-D-glucosamine 6-phosphate + H2O = beta-D-fructose 6-phosphate + NH4(+) [RHEA:12172]

Pathway: N-acetylneuraminate degradation (amino-sugar metabolism) in Longibaculum muris.
